Organism: Beta vulgaris subsp. vulgaris
Source: MapMan bin assignment (MapMan store resource 534)

Genes assigned to this bin (1):
- bv7_171430_nfwm

MapMan bin: Protein translocation > endoplasmic reticulum > co-translational insertion system > accessory component TPR7
Identifier: 23.3.1.6
Parent bin: Protein translocation > endoplasmic reticulum > co-translational insertion system
